Glycolysis/gluconeogenesis in Fusobacterium nucleatum subsp animalis ATCC 51191
Subsystem of AGORA2 Fusobacterium nucleatum subsp animalis ATCC 51191, a genome-scale metabolic model of Fusobacterium nucleatum subsp animalis ATCC 51191, version 2.01. It holds 22 reactions and 24 genes.

reaction | equation | compartment | EC | gene rule | PMID
Acetyl Coenzyme A Synthetase | Acetate + ATP + CoA -> Acetyl-CoA + AMP + Diphosphate | cytosol | 6.2.1.1 | - | -
alcohol dehydrogenase (ethanol) | Ethanol + NAD+ <-> Acetaldehyde + H+ + NADH | cytosol | 1.1.1.1, 1.1.1.71 | Fusobacterium_nucleatum_subsp_animalis_ATCC_51191.fna.RAST.CDS.1318 or Fusobacterium_nucleatum_subsp_animalis_ATCC_51191.fna.RAST.CDS.1191 | -
Enolase | D-Glycerate 2-phosphate <-> H2O + Phosphoenolpyruvate | cytosol | 4.2.1.11 | Fusobacterium_nucleatum_subsp_animalis_ATCC_51191.fna.RAST.CDS.1011 | -
Pyruvate Kinase | ADP + H+ + Phosphoenolpyruvate -> ATP + Pyruvate | cytosol | 2.7.1.40 | Fusobacterium_nucleatum_subsp_animalis_ATCC_51191.fna.RAST.CDS.1012 | -
L-Lactate Dehydrogenase | L-lactate + NAD+ <-> H+ + NADH + Pyruvate | cytosol | 1.1.1.27 | Fusobacterium_nucleatum_subsp_animalis_ATCC_51191.fna.RAST.CDS.564 | -
Pyruvate,phosphate dikinase. | ATP + phosphate + Pyruvate -> AMP + H+ + Phosphoenolpyruvate + Diphosphate | cytosol | 2.7.9.1 | Fusobacterium_nucleatum_subsp_animalis_ATCC_51191.fna.RAST.CDS.1364 or Fusobacterium_nucleatum_subsp_animalis_ATCC_51191.fna.RAST.CDS.1363 | -
fructose-1-phosphate kinase | ATP + D-Fructose 1-phosphate -> ADP + D-Fructose 1,6-bisphosphate + H+ | cytosol | 2.7.1.56 | unknown gene and (Fusobacterium_nucleatum_subsp_animalis_ATCC_51191.fna.RAST.CDS.283 or Fusobacterium_nucleatum_subsp_animalis_ATCC_51191.fna.RAST.CDS.284) | -
Fructose-Bisphosphate Aldolase | D-Fructose 1,6-bisphosphate <-> Dihydroxyacetone phosphate + Glyceraldehyde 3-phosphate | cytosol | 4.1.2.13 | Fusobacterium_nucleatum_subsp_animalis_ATCC_51191.fna.RAST.CDS.2027 | -
Triose-Phosphate Isomerase | Dihydroxyacetone phosphate <-> Glyceraldehyde 3-phosphate | cytosol | 5.3.1.1 | Fusobacterium_nucleatum_subsp_animalis_ATCC_51191.fna.RAST.CDS.1060 | -
Glyceraldehyde-3-Phosphate Dehydrogenase | Glyceraldehyde 3-phosphate + NAD+ + phosphate <-> 3-Phospho-D-glyceroyl phosphate + H+ + NADH | cytosol | 1.2.1.12, 1.2.1.59 | Fusobacterium_nucleatum_subsp_animalis_ATCC_51191.fna.RAST.CDS.1139 | -
Phosphoglycerate Kinase | 3-Phospho-D-glycerate + ATP <-> 3-Phospho-D-glyceroyl phosphate + ADP | cytosol | 2.7.2.3 | Fusobacterium_nucleatum_subsp_animalis_ATCC_51191.fna.RAST.CDS.1138 | -
Fructose-Bisphosphatase | D-Fructose 1,6-bisphosphate + H2O -> D-Fructose 6-phosphate + phosphate | cytosol | 3.1.3.11 | Fusobacterium_nucleatum_subsp_animalis_ATCC_51191.fna.RAST.CDS.1862 or Fusobacterium_nucleatum_subsp_animalis_ATCC_51191.fna.RAST.CDS.1362 | -
beta-D-Glucose 6-phosphate ketol-isomerase | beta-D-glucose 6-phosphate <-> D-Fructose 6-phosphate | cytosol | 5.3.1.9 | Fusobacterium_nucleatum_subsp_animalis_ATCC_51191.fna.RAST.CDS.100 | -
Phosphofructokinase | ATP + D-Fructose 6-phosphate -> ADP + D-Fructose 1,6-bisphosphate + H+ | cytosol | 2.7.1.11 | Fusobacterium_nucleatum_subsp_animalis_ATCC_51191.fna.RAST.CDS.637 | -
Glucose-6-Phosphate Isomerase | D-Glucose 6-phosphate <-> D-Fructose 6-phosphate | cytosol | 5.3.1.9 | Fusobacterium_nucleatum_subsp_animalis_ATCC_51191.fna.RAST.CDS.100 | -
aldose 1-epimerase (glucose), reversible | beta D-glucose <-> D-glucose | cytosol | 5.1.3.3 | Fusobacterium_nucleatum_subsp_animalis_ATCC_51191.fna.RAST.CDS.1440 | -
glucose-1-phosphate adenylyltransferase | ATP + D-Glucose 1-phosphate + H+ -> ADP alpha-D-glucoside(2-) + Diphosphate | cytosol | 2.7.7.27 | (Fusobacterium_nucleatum_subsp_animalis_ATCC_51191.fna.RAST.CDS.1240 or Fusobacterium_nucleatum_subsp_animalis_ATCC_51191.fna.RAST.CDS.1241) and Fusobacterium_nucleatum_subsp_animalis_ATCC_51191.fna.RAST.CDS.1242 | -
pyruvate dehydrogenase (dihydrolipoamide dehydrogenase) | dihydrolipoamide + NAD+ -> H+ + lipoamide + NADH | cytosol | 1.8.1.4 | Fusobacterium_nucleatum_subsp_animalis_ATCC_51191.fna.RAST.CDS.2228 | -
Phosphofructokinase | ATP + D-Tagatose 6-phosphate -> ADP + H+ + D-Tagatose 1,6-biphosphate | cytosol | 2.7.1.11 | ((Fusobacterium_nucleatum_subsp_animalis_ATCC_51191.fna.RAST.CDS.284 or Fusobacterium_nucleatum_subsp_animalis_ATCC_51191.fna.RAST.CDS.283) and unknown gene) or Fusobacterium_nucleatum_subsp_animalis_ATCC_51191.fna.RAST.CDS.637 | -
Phosphoglycerate Mutase | D-Glycerate 2-phosphate <-> 3-Phospho-D-glycerate | cytosol | 5.4.2.1, 5.4.2.11, 5.4.2.12 | Fusobacterium_nucleatum_subsp_animalis_ATCC_51191.fna.RAST.CDS.1569 | -
Phosphoglucomutase | D-Glucose 1-phosphate <-> D-Glucose 6-phosphate | cytosol | 5.4.2.2, 5.4.2.5, 5.4.2.8 | Fusobacterium_nucleatum_subsp_animalis_ATCC_51191.fna.RAST.CDS.1837 | -
alpha-D-Glucose 6-phosphate ketol-isomerase | D-Glucose 6-phosphate <-> beta-D-glucose 6-phosphate | cytosol | 5.3.1.9 | Fusobacterium_nucleatum_subsp_animalis_ATCC_51191.fna.RAST.CDS.100 | -